Cytoskeleton organisation > microtubular network > microtubule Tubulin heterodimer formation > Augmin gamma-Tubulin Ring Complex recruiting complex > component AUG7
Zea mays, MapMan bin assignment (PLAZA 5.0)

Identifier: 20.1.2.2.7
Parent bin: Cytoskeleton organisation > microtubular network > microtubule Tubulin heterodimer formation > Augmin gamma-Tubulin Ring Complex recruiting complex

Genes assigned to this bin (1):
- LOC542639 (AUGMIN subunit 7)
